Organism: Nibribacter ruber BT10, genome GCF_009913235.1 (Bacteroidota); 3 of 8 orthologous groups of one pathway present.

- CysJ, Sulfite reductase alpha subunit (flavoprotein) (COG0369; EC 1.8.1.2): GU926_RS18205 (WP_160694445.1, 731 aa)
  hydrogen sulfide + 3 NADP(+) + 3 H2O = sulfite + 3 NADPH + 4 H(+)
- CysE, Serine acetyltransferase (COG1045; EC 2.3.1.30): GU926_RS08460 (WP_160690895.1, 277 aa), GU926_RS08540 (WP_160690923.1, 217 aa)
  L-serine + acetyl-CoA = O-acetyl-L-serine + CoA
- CysK, Cysteine synthase (COG0031; EC 2.5.1.47): GU926_RS08455 (WP_160690893.1, 304 aa)
  O-acetyl-L-serine + hydrogen sulfide = L-cysteine + acetate
Not found in this genome: CysN (COG2895), MET3 (COG2046), CysC (COG0529), CysH (COG0175), CysI (COG0155)

Pathway or system: Cysteine biosynthesis.
